# RNA processing > RNA modification > mRNA methylation > adenosine N6-methylation > adenosine N6-methyltransferase complex > regulatory component VIR

Organism: Solanum tuberosum
Source: MapMan bin assignment (PLAZA 5.0)

Genes assigned to this bin (1):
- PGSC0003DMG400015284

Identifier: 16.5.8.1.1.4
Parent bin: RNA processing > RNA modification > mRNA methylation > adenosine N6-methylation > adenosine N6-methyltransferase complex
